L-lysine biosynthesis via DAP pathway in Halodesulfovibrio marinisediminis DSM 17456

Class: Amino-acid biosynthesis. Proteins placed by automatic annotation (unreviewed entries).

Sub-pathway: (S)-tetrahydrodipicolinate from L-aspartate
Step 1 of 4: aspartate kinase (EC 2.7.2.4). Genes: SAMN02745161_0585 (A0A1N6DZ16)
  L-aspartate + ATP = 4-phospho-L-aspartate + ADP [RHEA:23776]
Step 2 of 4: aspartate-semialdehyde dehydrogenase (EC 1.2.1.11). Genes: asd (SAMN02745161_3164, A0A1N6J5I4)
  L-aspartate 4-semialdehyde + phosphate + NADP(+) = 4-phospho-L-aspartate + NADPH + H(+) [RHEA:24284]
Step 3 of 4: 4-hydroxy-tetrahydrodipicolinate synthase (EC 4.3.3.7). Genes: dapA (SAMN02745161_2443, A0A1N6I626)
  L-aspartate 4-semialdehyde + pyruvate = (2S,4S)-4-hydroxy-2,3,4,5-tetrahydrodipicolinate + H2O + H(+) [RHEA:34171]
Step 4 of 4: 4-hydroxy-tetrahydrodipicolinate reductase (EC 1.17.1.8). Genes: dapB (SAMN02745161_0698, A0A1N6E4D1)
  (S)-2,3,4,5-tetrahydrodipicolinate + NADP(+) + H2O = (2S,4S)-4-hydroxy-2,3,4,5-tetrahydrodipicolinate + NADPH + H(+) [RHEA:35331]
  (S)-2,3,4,5-tetrahydrodipicolinate + NAD(+) + H2O = (2S,4S)-4-hydroxy-2,3,4,5-tetrahydrodipicolinate + NADH + H(+) [RHEA:35323]

Sub-pathway: LL-2,6-diaminopimelate from (S)-tetrahydrodipicolinate (aminotransferase route)
Step 1 of 1: LL-diaminopimelate aminotransferase (EC 2.6.1.83). Genes: SAMN02745161_0735 (A0A1N6E5Z9)
  (2S,6S)-2,6-diaminopimelate + 2-oxoglutarate = (S)-2,3,4,5-tetrahydrodipicolinate + L-glutamate + H2O + H(+) [RHEA:23988]

Sub-pathway: DL-2,6-diaminopimelate from LL-2,6-diaminopimelate
Step 1 of 1: diaminopimelate epimerase (EC 5.1.1.7). Genes: dapF (SAMN02745161_2442, A0A1N6I5Y0)
  (2S,6S)-2,6-diaminopimelate = meso-2,6-diaminopimelate [RHEA:15393]

Sub-pathway: L-lysine from DL-2,6-diaminopimelate
Step 1 of 1: diaminopimelate decarboxylase (EC 4.1.1.20). Genes: lysA (SAMN02745161_2843, A0A1N6IR15)
  meso-2,6-diaminopimelate + H(+) = L-lysine + CO2 [RHEA:15101]
